Polyamine metabolism > polyamine degradation > FAD-dependent polyamine oxidase activities > cytosolic polyamine oxidase (PAO1)
Arabidopsis thaliana, MapMan bin assignment (MapMan store resource 532)

Identifier: 8.5.2.1
Parent bin: Polyamine metabolism > polyamine degradation > FAD-dependent polyamine oxidase activities

Genes assigned to this bin (1):
- PAO1 (polyamine oxidase 1)
